Root gravitropism

Organism: Cajanus cajan
Source: Plant Reactome R-CCA-9928372; GO: gravitropism (GO:0009630)

Inferred computationally, by protein orthology, from the curated rice pathway; names of forms and residue numbers follow that pathway's proteins.

Part of: Gravitropism under normal or artificial gravity environments
Contains the pathways:
- Starch biosynthesis
- Gravity sensing and statolith sedimentation
- Polar auxin transport
- Root angle formation: elongation and curvature response

Participating genes (sub-pathways included) (65): C.cajan_02047, C.cajan_02821, C.cajan_03787, C.cajan_04425, C.cajan_05324, C.cajan_05856, C.cajan_06002, C.cajan_06014, C.cajan_06121, C.cajan_06799, C.cajan_06995, C.cajan_07051, C.cajan_07432, C.cajan_07689, C.cajan_07848, C.cajan_08224, C.cajan_08402, C.cajan_08421, C.cajan_09392, C.cajan_09433, C.cajan_09464, C.cajan_09633, C.cajan_10045, C.cajan_10167, C.cajan_10665, C.cajan_10667, C.cajan_10716, C.cajan_10731, C.cajan_10734, C.cajan_10736, C.cajan_12009, C.cajan_13654, C.cajan_13964, C.cajan_15255, C.cajan_15601, C.cajan_16255, C.cajan_16830, C.cajan_17283, C.cajan_18663, C.cajan_18722, C.cajan_21451, C.cajan_21594, C.cajan_22435, C.cajan_22611, C.cajan_23457, C.cajan_24725, C.cajan_25090, C.cajan_25489, C.cajan_26029, C.cajan_26670, C.cajan_27017, C.cajan_28326, C.cajan_28340, C.cajan_29155, C.cajan_29751, C.cajan_30666, C.cajan_34481, C.cajan_37194, C.cajan_37357, C.cajan_37607, C.cajan_40928, C.cajan_42368, C.cajan_42710, C.cajan_43958, C.cajan_46566
Oryza sativa Japonica Group genes: CPK13, CPK5, RBOHE, RBOHF